SH3BP1: predicted functional interactions
Reactome functional interaction network. Organism: Homo sapiens.

- SH3BP1 has a predicted functional interaction (classifier score) with ABL1 (0.91), ARHGAP17 (0.95).